# Protein biosynthesis > mRNA quality control > Exon Junction complex (EJC) > peripheral components > component ACINUS

Organism: Tripterygium wilfordii
Source: MapMan bin assignment (PLAZA 5.0)

Genes assigned to this bin (3):
- TWI74G0010
- TWI77G0890
- TWI53G1642

Identifier: 17.3.1.2.4
Parent bin: Protein biosynthesis > mRNA quality control > Exon Junction complex (EJC) > peripheral components
